Organism: Tumebacillus permanentifrigoris. Proteins placed by automatic annotation (unreviewed entries).

Sub-pathway: (S)-tetrahydrodipicolinate from L-aspartate
Step 1 of 4: aspartate kinase (EC 2.7.2.4). Genes: C7459_1095 (A0A316D7E3), C7459_102117 (A0A316DCD8), C7459_102115 (A0A316DZD6)
  L-aspartate + ATP = 4-phospho-L-aspartate + ADP [RHEA:23776]
Step 2 of 4: aspartate-semialdehyde dehydrogenase (EC 1.2.1.11). Genes: asd (C7459_1096, A0A316D975)
  L-aspartate 4-semialdehyde + phosphate + NADP(+) = 4-phospho-L-aspartate + NADPH + H(+) [RHEA:24284]
Step 3 of 4: 4-hydroxy-tetrahydrodipicolinate synthase (EC 4.3.3.7). Genes: dapA (C7459_1094, A0A316DUC1)
  L-aspartate 4-semialdehyde + pyruvate = (2S,4S)-4-hydroxy-2,3,4,5-tetrahydrodipicolinate + H2O + H(+) [RHEA:34171]
Step 4 of 4: 4-hydroxy-tetrahydrodipicolinate reductase (EC 1.17.1.8). Genes: dapB (C7459_10386, A0A316DEE8)
  (S)-2,3,4,5-tetrahydrodipicolinate + NADP(+) + H2O = (2S,4S)-4-hydroxy-2,3,4,5-tetrahydrodipicolinate + NADPH + H(+) [RHEA:35331]
  (S)-2,3,4,5-tetrahydrodipicolinate + NAD(+) + H2O = (2S,4S)-4-hydroxy-2,3,4,5-tetrahydrodipicolinate + NADH + H(+) [RHEA:35323]

Sub-pathway: LL-2,6-diaminopimelate from (S)-tetrahydrodipicolinate (acetylase route)
Step 1 of 3: tetrahydrodipicolinate N-acetyltransferase (EC 2.3.1.89). Genes: dapH (C7459_101172, A0A316DFE5)
  (S)-2,3,4,5-tetrahydrodipicolinate + acetyl-CoA + H2O = L-2-acetamido-6-oxoheptanedioate + CoA [RHEA:13085]
Step 3 of 3: N-acetyldiaminopimelate deacetylase (EC 3.5.1.47). Genes: C7459_101171 (A0A316DDJ9)
  N-acetyl-(2S,6S)-2,6-diaminopimelate + H2O = (2S,6S)-2,6-diaminopimelate + acetate [RHEA:20405]

Sub-pathway: DL-2,6-diaminopimelate from LL-2,6-diaminopimelate
Step 1 of 1: diaminopimelate epimerase (EC 5.1.1.7). Genes: dapF (C7459_109170, A0A316D9A1)
  (2S,6S)-2,6-diaminopimelate = meso-2,6-diaminopimelate [RHEA:15393]

Sub-pathway: L-lysine from DL-2,6-diaminopimelate
Step 1 of 1: diaminopimelate decarboxylase (EC 4.1.1.20). Genes: lysA (C7459_105224, A0A316DAE0)
  meso-2,6-diaminopimelate + H(+) = L-lysine + CO2 [RHEA:15101]

Pathway: L-lysine biosynthesis via DAP pathway (amino-acid biosynthesis) in Tumebacillus permanentifrigoris.
